Short day regulated expression of florigens

Organism: Hordeum vulgare
Source: Plant Reactome R-HVU-8934108; GO: inflorescence development (GO:0010229)

Inferred computationally, by protein orthology, from the curated rice pathway; names of forms and residue numbers follow that pathway's proteins.

Part of: Inflorescence development

Steps, following the curated links (steps without a link are placed after those that make their inputs):

Step 1. Formation of LC2:VIL2 complex
LOC123403939 + LOC123398334 => LC2:VIL2
Location: nucleoplasm
Where:
  LC2:VIL2 = complex of LOC123403939, LOC123398334

Step 2. Expression of LF
Outputs: LOC123417153
Location: nucleoplasm
Negative regulators: LC2:VIL2

Step 3. Expression of Hd1 under short day photoperiod
Outputs: HORVU.MOREX.r3.7HG0671540
Location: nucleoplasm
Negative regulators: LOC123417153
Next: step 4

Step 4. Expression of Ghd8 under short day photoperiod
Outputs: LOC123430490
Location: nucleoplasm
Positive regulators: HORVU.MOREX.r3.7HG0671540

Step 5. Expression of Hd3a under short day photoperiod
Outputs: LOC123409685
Location: nucleoplasm
Positive regulators: LOC123430490 | Hd1:HAL3
Negative regulators: LOC123398465
Where:
  Hd1:HAL3 = complex of LOC123407866, HORVU.MOREX.r3.7HG0671540

Step 6. Homodimerization of HAF1
2 LOC123428152 => HAF1 homodimer
Location: nucleoplasm
Where:
  HAF1 homodimer = complex of 2 LOC123428152

Step 7. Binding of HAF1 to Hd1
HAF1 homodimer + HORVU.MOREX.r3.7HG0671540 => Hd1:HAF1
Location: nucleoplasm
Enzyme or catalyst: HAF1 homodimer, ubiquitin protein ligase activity
Where:
  Hd1:HAF1 = complex of HAF1 homodimer, HORVU.MOREX.r3.7HG0671540

Step 8. Ubiquitin mediated degradation of Hd1
Hd1:HAF1 => HORVU.MOREX.r3.7HG0671540 {ubiquitinylated lysine}
Location: nucleoplasm

Step 9. Expression of RFT1 under short day photoperiod
Outputs: LOC123409685
Location: nucleoplasm

Step 10. Expression of MADS51 under short day photoperiod
Outputs: Homologues of MADS51
Location: nucleoplasm
Positive regulators: Homologues of SDG724
Where:
  Homologues of MADS51 = any of LOC123445261, LOC123449900
  Homologues of SDG724 = any of LOC123411476, LOC123395868

Step 11. Expression of COL13
Outputs: LOC123429504
Location: nucleoplasm
Positive regulators: LOC123448812

Step 12. Expression of COL4
Outputs: LOC123403770
Location: nucleoplasm

Step 13. Expression of MADS50 (ABA-independent)
Outputs: LOC123449878
Location: nucleoplasm

Participating genes (17): HORVU.MOREX.r3.7HG0671540, LOC123395868, LOC123398334, LOC123398465, LOC123403770, LOC123403939, LOC123407866, LOC123409685, LOC123411476, LOC123417153, LOC123428152, LOC123429504, LOC123430490, LOC123445261, LOC123448812, LOC123449878, LOC123449900